Pathogenic Escherichia coli infection - Yersinia hibernica CFS1934
KEGG pathway yhi05130
Organism: Yersinia hibernica CFS1934 (Prokaryotes > Bacteria > Enterobacteria > Yersinia)
The steps and any description are KEGG's general ones. This genome's genes are matched to them by orthology.
Class: Human Diseases > Infectious disease: bacterial

Genes
  D5F51_09450: glyceraldehyde-3-phosphate dehydrogenase [K00134; EC 1.2.1.12]
  D5F51_01765: type III secretion system needle protein SsaG [K03221]
  D5F51_13275: EscF/YscF/HrpA family type III secretion system needle major subunit [K03221]
  D5F51_18720: type III secretion apparatus needle protein [K03221]
  D5F51_13280: type III secretion system protein [K22487]
  D5F51_18725: virulence associated protein [K22487]
